Glycerophospholipid metabolism in Rothia dentocariosa M567 (part 1 of 2)
Subsystem of AGORA2 Rothia dentocariosa M567, a genome-scale metabolic model of Rothia dentocariosa M567, version 2.01. It holds 151 reactions and 35 genes.

1. 1-tetradecanoyl-sn-glycerol 3-phosphate O-acyltransferase (n-C12:0) (AGPAT120), EC 2.3.1.51
   1-acyl-sn-glycerol 3-phosphate(2-) + Dodecanoyl-ACP (n-C12:0ACP) → acyl carrier protein + 1,2-didodecanoyl-sn-glycerol 3-phosphate  (cytosol)
   Genes: WP_004004596.1 or WP_004004374.1 or WP_004004897.1 or HMPREF0734_RS01215 or HMPREF0734_RS02575 or HMPREF0734_RS00205

2. 2-methylbutanoyl-CoA[acyl-carrier-protein] transferase (2MBCOATA), EC 2.3.1.180
   2-methylbutanoyl-CoA(4-) + acyl carrier protein ⇌ 2-methylbutanoyl-ACP,2-methylbutyryl-ACP + CoA  (cytosol)
   Genes: HMPREF0734_RS00965

3. 14-methyl-hexa-decanoyl-ACP[acyl-carrier-protein] transferase (AIHPDCOATA), EC 2.3.1.180
   14-methyl-hexa-decanoyl-ACP + CoA ⇌ acyl carrier protein + fa12coa,Anteiso-C17:0 CoA Anteisoheptadecanoyl-CoA  (cytosol)
   Genes: HMPREF0734_RS00965

4. 12-methyl-tetra-decanoyl-ACP[acyl-carrier-protein] transferase (AIPDCOATA), EC 2.3.1.180
   12-methyl-tetra-decanoyl-ACP + CoA ⇌ acyl carrier protein + fa4coa,Anteiso-C15:0 CoA Anteisopentadecanoyl-CoA  (cytosol)
   Genes: HMPREF0734_RS00965

5. 2-methylpropionyl-CoA[acyl-carrier-protein] transferase (IBCOATA), EC 2.3.1.180
   acyl carrier protein + isobutyryl-CoA(4-) ⇌ 2-methylpropionyl-ACP,isobutyryl-ACP + CoA  (cytosol)
   Genes: HMPREF0734_RS00965

6. 14-methyl-pentadecanoyl-ACP[acyl-carrier-protein] transferase (IHDCOATA), EC 2.3.1.180
   14-methyl-pentadecanoyl-ACP + CoA ⇌ acyl carrier protein + fa6coa,Iso-C16:0 CoA Isohexadecanoyl-CoA  (cytosol)
   Genes: HMPREF0734_RS00965

7. 15-methyl-hexa-decanoyl-ACP[acyl-carrier-protein] transferase (IHPDCOATA), EC 2.3.1.180
   15-methyl-hexa-decanoyl-ACP + CoA ⇌ acyl carrier protein + fa11coa, Iso-C17:0 CoA Isoheptadecanoyl-CoA  (cytosol)
   Genes: HMPREF0734_RS00965

8. 13-methyl-tetra-decanoyl-ACP[acyl-carrier-protein] transferase (IPDCOATA), EC 2.3.1.180
   13-methyl-tetra-decanoyl-ACP + CoA ⇌ acyl carrier protein + fa3coa,Iso-C15:0 CoA Isopentadecanoyl-CoA  (cytosol)
   Genes: HMPREF0734_RS00965

9. 12-methyl-tridecanoyl-ACP[acyl-carrier-protein] transferase (ITDCOATA), EC 2.3.1.180
   12-methyl-tridecanoyl-ACP + CoA ⇌ acyl carrier protein + fa1coa,Iso-C14:0 CoA Isotetradecanoyl-CoA  (cytosol)
   Genes: HMPREF0734_RS00965

10. 3-methylbutanoyl-CoA[acyl-carrier-protein] transferase (IVCOATA), EC 2.3.1.180
   acyl carrier protein + Isovaleryl-CoA ⇌ 3-methylbutanoyl-ACP,isovaleryl-ACP + CoA  (cytosol)
   Genes: HMPREF0734_RS00965

11. hexadecanoyl-ACP[acyl-carrier-protein] transferase (PMTCOATA), EC 2.3.1.180
   CoA + Palmitoyl-ACP (n-C16:0ACP) ⇌ acyl carrier protein + Palmitoyl-CoA (n-C16:0CoA)  (cytosol)
   Genes: HMPREF0734_RS00965

12. stearyl-ACP[acyl-carrier-protein] transferase (STCOATA), EC 2.3.1.180
   CoA + Octadecanoyl-ACP (n-C18:0ACP) ⇌ acyl carrier protein + Stearoyl-CoA (n-C18:0CoA)  (cytosol)
   Genes: HMPREF0734_RS00965

13. tetradecanoyl-ACP[acyl-carrier-protein] transferase (TDCOATA), EC 2.3.1.180
   CoA + Myristoyl-ACP (n-C14:0ACP) ⇌ acyl carrier protein + Tetradecanoyl-CoA (n-C14:0CoA)  (cytosol)
   Genes: HMPREF0734_RS00965

14. myristoyl-1-acylglycerol-3-phosphate O-acyltransferase (ACOAAGPAT140), EC 2.3.1.51
   1-tetradecanoyl-sn-glycerol 3-phosphate + Tetradecanoyl-CoA (n-C14:0CoA) → CoA + 1,2-ditetradecanoyl-sn-glycerol 3-phosphate  (cytosol)
   Genes: WP_004004596.1 or WP_004004374.1 or WP_004004897.1 or HMPREF0734_RS02575 or HMPREF0734_RS01215 or HMPREF0734_RS00205

15. CDP-diacylglycerol synthetase (n-C14:0) (DASYN140), EC 2.7.7.41
   CTP + H+ + 1,2-ditetradecanoyl-sn-glycerol 3-phosphate → CDP-1,2-ditetradecanoylglycerol + Diphosphate  (cytosol)
   Genes: WP_004006229.1 or HMPREF0734_RS09045

16. Phosphatidylglycerol synthase (n-C14:0) (PGSA140), EC 2.7.8.5
   CDP-1,2-ditetradecanoylglycerol + Glycerol 3-phosphate → CMP + H+ + Phosphatidylglycerophosphate (ditetradecanoyl, n-C14:0)  (cytosol)
   Genes: WP_004006264.1 or HMPREF0734_RS09225

17. stearoyl-1-acylglycerol-3-phosphate O-acyltransferase (ACOAAGPAT180), EC 2.3.1.51
   1-octadecanoyl-sn-glycerol 3-phosphate + Stearoyl-CoA (n-C18:0CoA) → CoA + 1,2-dioctadecanoyl-sn-glycerol 3-phosphate  (cytosol)
   Genes: HMPREF0734_RS00205 or HMPREF0734_RS02575 or HMPREF0734_RS01215 or WP_004004374.1 or WP_004004897.1 or WP_004004596.1

18. CDP-diacylglycerol synthetase (n-C18:0) (DASYN180), EC 2.7.7.41
   CTP + H+ + 1,2-dioctadecanoyl-sn-glycerol 3-phosphate → CDP-1,2-dioctadecanoylglycerol + Diphosphate  (cytosol)
   Genes: WP_004006229.1 or HMPREF0734_RS09045

19. Phosphatidylglycerol synthase (n-C18:0) (PGSA180), EC 2.7.8.5
   CDP-1,2-dioctadecanoylglycerol + Glycerol 3-phosphate → CMP + H+ + Phosphatidylglycerophosphate (dioctadecanoyl, n-C18:0)  (cytosol)
   Genes: WP_004006264.1 or HMPREF0734_RS09225

20. phosphatidylglycerol phosphate phosphatase (n-C18:0) (PGPP180), EC 3.1.3.27
   H2O + Phosphatidylglycerophosphate (dioctadecanoyl, n-C18:0) → Phosphatidylglycerol (dioctadecanoyl, n-C18:0) + phosphate  (cytosol)

21. stearoyl-cardiolipin synthase (CLPNS180), EC 2.7.8.-
   2 Phosphatidylglycerol (dioctadecanoyl, n-C18:0) ⇌ cardiolipin (tetraoctadecanoyl, n-C18:0) + Glycerol  (cytosol)
   Genes: HMPREF0734_RS10530

22. myristoyl-cardiolipin synthase (CLPNS140), EC 2.7.8.-
   2 Phosphatidylglycerol (ditetradecanoyl, n-C14:0) ⇌ cardiolipin (tetratetradecanoyl, n-C14:0) + Glycerol  (cytosol)
   Genes: HMPREF0734_RS10530

23. palmitoyl-cardiolipin synthase (CLPNS160), EC 2.7.8.-
   2 Phosphatidylglycerol (dihexadecanoyl, n-C16:0) ⇌ cardiolipin (tetrahexadecanoyl, n-C16:0) + Glycerol  (cytosol)
   Genes: HMPREF0734_RS10530

24. anteisopentadecanoyl-cardiolipin synthase (CLPNSAI15), EC 2.7.8.-
   2 Phosphatidylglycerol (12-methyl-tetradecanoyl, anteiso-C15) ⇌ cardiolipin (12-methyl-tetradecanoyl, anteiso-C15) + Glycerol  (cytosol)
   Genes: HMPREF0734_RS10530

25. anteisoheptadecanoyl-cardiolipin synthase (CLPNSAI17), EC 2.7.8.-
   2 Phosphatidylglycerol (14-methyl-hexadecanoyl, anteiso-C17) ⇌ cardiolipin (14-methyl-hexadecanoyl, anteiso-C17) + Glycerol  (cytosol)
   Genes: HMPREF0734_RS10530

26. isotetradecanoyl-cardiolipin synthase (CLPNSI14), EC 2.7.8.-
   2 Phosphatidylglycerol (12-methyltridecanoyl, iso-C14) ⇌ cardiolipin (12-methyl-tridecanoyl, iso-C14) + Glycerol  (cytosol)
   Genes: HMPREF0734_RS10530

27. isopentadecanoyl-cardiolipin synthase (CLPNSI15), EC 2.7.8.-
   2 Phosphatidylglycerol (13-methyltetradecanoyl, iso-C15) ⇌ cardiolipin (13-methyl-tetradecanoyl, iso-C15) + Glycerol  (cytosol)
   Genes: HMPREF0734_RS10530

28. isohexadecanoyl-cardiolipin synthase (CLPNSI16), EC 2.7.8.-
   2 Phosphatidylglycerol (14-methylpentadecanoyl, iso-C16) ⇌ cardiolipin (14-methyl-pentadecanoyl, iso-C16) + Glycerol  (cytosol)
   Genes: HMPREF0734_RS10530

29. isoheptadecanoyl-cardiolipin synthase (CLPNSI17), EC 2.7.8.-
   2 Phosphatidylglycerol (15-methyl-hexadecanoyl, iso-C17) ⇌ cardiolipin (15-methyl-hexadecanoyl, iso-C17) + Glycerol  (cytosol)
   Genes: HMPREF0734_RS10530

30. Glycerol Kinase (GLYK), EC 2.7.1.30
   ATP + Glycerol → ADP + Glycerol 3-phosphate + H+  (cytosol)
   Genes: HMPREF0734_RS00140 or WP_037230800.1

31. anteisoheptadecanoyl-glycerol-3-phosphate O-acyltransferase (G3PATAI17), EC 2.3.1.15
   fa12coa,Anteiso-C17:0 CoA Anteisoheptadecanoyl-CoA + Glycerol 3-phosphate → 1-anteisoheptadecanoyl-sn-glycerol 3-phosphate (14-methyl-hexadecanoyl, anteiso-C17) + CoA  (cytosol)

32. anteisoheptadecanoyl-1-acylglycerol-3-phosphate O-acyltransferase (ACOAAGPATAI17), EC 2.3.1.51
   1-anteisoheptadecanoyl-sn-glycerol 3-phosphate (14-methyl-hexadecanoyl, anteiso-C17) + fa12coa,Anteiso-C17:0 CoA Anteisoheptadecanoyl-CoA → CoA + 1,2-dianteisoheptadecanoyl-sn-glycerol 3-phosphate (14-methyl-hexadecanoyl, anteiso-C17)  (cytosol)
   Genes: HMPREF0734_RS01215 or HMPREF0734_RS02575 or HMPREF0734_RS00205 or WP_004004596.1 or WP_004004897.1 or WP_004004374.1

33. anteisoheptadecanoyl-phosphatidate cytidylyltransferase (DASYNAI17), EC 2.7.7.41
   CTP + H+ + 1,2-dianteisoheptadecanoyl-sn-glycerol 3-phosphate (14-methyl-hexadecanoyl, anteiso-C17) → CDP-1,2-dianteisoheptadecanoylglycerol (14-methyl-hexadecanoyl, anteiso-C17) + Diphosphate  (cytosol)
   Genes: HMPREF0734_RS09045 or WP_004006229.1

34. anteisoheptadecanoyl-CDPdiacylglycerolsn-glycerol-3-phosphate 3-phosphatidyltransferase (PGSAAI17), EC 2.7.8.5
   CDP-1,2-dianteisoheptadecanoylglycerol (14-methyl-hexadecanoyl, anteiso-C17) + Glycerol 3-phosphate → CMP + H+ + Phosphatidylglycerophosphate (14-methyl-hexadecanoyl, anteiso-C17)  (cytosol)
   Genes: WP_004006264.1 or HMPREF0734_RS09225

35. anteisoheptadecanoyl-Phosphatidylglycerophosphate phosphohydrolase (PGPPAI17), EC 3.1.3.27
   H2O + Phosphatidylglycerophosphate (14-methyl-hexadecanoyl, anteiso-C17) → Phosphatidylglycerol (14-methyl-hexadecanoyl, anteiso-C17) + phosphate  (cytosol)

36. anteisoheptadecanoyl-CDPdiacylglycerol-serine O-phosphatidyltransferase (PSSAAI17), EC 2.7.8.8
   CDP-1,2-dianteisoheptadecanoylglycerol (14-methyl-hexadecanoyl, anteiso-C17) + L-serine → CMP + H+ + Phosphatidylserine (14-methyl-hexadecanoyl, anteiso-C17)  (cytosol)

37. anteisoheptadecanoyl-phosphatidylserine decarboxylase (PSDAI17), EC 4.1.1.65
   H+ + Phosphatidylserine (14-methyl-hexadecanoyl, anteiso-C17) → CO2 + Phosphatidylethanolamine (14-methyl-hexadecanoyl, anteiso-C17)  (cytosol)

38. anteisoheptadecanoyl-phosphatidic acid phosphatase (PAAI17P), EC 3.1.3.4
   H2O + 1,2-dianteisoheptadecanoyl-sn-glycerol 3-phosphate (14-methyl-hexadecanoyl, anteiso-C17) → 1,2-Dianteisoheptadecanoyl-sn-glycerol + phosphate  (cytosol)

39. anteisoheptadecanoyl-UDP-glucosyltransferase (monoglucosyl) (AIHDUDPMG)
   1,2-Dianteisoheptadecanoyl-sn-glycerol + UDPglucose ⇌ H+ + Monoglucosyl-1,2 dianteisoheptadecanoylglycerol + UDP  (cytosol)

40. anteisoheptadecanoyl-UDP-glucosyltransferase (diglucosyl) (AIHDUPDG)
   Monoglucosyl-1,2 dianteisoheptadecanoylglycerol + UDPglucose ⇌ Diglucosyl-1,2 dianteisoheptadecanoylglycerol + H+ + UDP  (cytosol)

41. anteisoheptadecanoyl-Diacylglycerol kinase (IAHDGK), EC 2.7.1.107
   1,2-Dianteisoheptadecanoyl-sn-glycerol + ATP → ADP + H+ + 1,2-dianteisoheptadecanoyl-sn-glycerol 3-phosphate (14-methyl-hexadecanoyl, anteiso-C17)  (cytosol)
   Genes: WP_004005801.1

42. isoheptadecanoyl-glycerol-3-phosphate O-acyltransferase (G3PATI17), EC 2.3.1.15
   Glycerol 3-phosphate + fa11coa, Iso-C17:0 CoA Isoheptadecanoyl-CoA → 1-isoheptadecanoyl-sn-glycerol 3-phosphate (15-methyl-hexadecanoyl, iso-C17) + CoA  (cytosol)

43. isoheptadecanoyl-1-acylglycerol-3-phosphate O-acyltransferase (ACOAAGPATI17), EC 2.3.1.51
   1-isoheptadecanoyl-sn-glycerol 3-phosphate (15-methyl-hexadecanoyl, iso-C17) + fa11coa, Iso-C17:0 CoA Isoheptadecanoyl-CoA → CoA + 1,2-diisoheptadecanoyl-sn-glycerol 3-phosphate (15-methyl-hexadecanoyl, iso-C17)  (cytosol)
   Genes: HMPREF0734_RS02575 or HMPREF0734_RS01215 or HMPREF0734_RS00205 or WP_004004596.1 or WP_004004897.1 or WP_004004374.1

44. isoheptadecanoyl-phosphatidate cytidylyltransferase (DASYNI17), EC 2.7.7.41
   CTP + H+ + 1,2-diisoheptadecanoyl-sn-glycerol 3-phosphate (15-methyl-hexadecanoyl, iso-C17) → CDP-1,2-diisoheptadecanoylglycerol (15-methyl-hexadecanoyl, iso-C17) + Diphosphate  (cytosol)
   Genes: WP_004006229.1 or HMPREF0734_RS09045

45. isoheptadecanoyl-CDPdiacylglycerolsn-glycerol-3-phosphate 3-phosphatidyltransferase (PGSAI17), EC 2.7.8.5
   CDP-1,2-diisoheptadecanoylglycerol (15-methyl-hexadecanoyl, iso-C17) + Glycerol 3-phosphate → CMP + H+ + Phosphatidylglycerophosphate (15-methyl-hexadecanoyl, iso-C17)  (cytosol)
   Genes: HMPREF0734_RS09225 or WP_004006264.1

46. isoheptadecanoyl-Phosphatidylglycerophosphate phosphohydrolase (PGPPI17), EC 3.1.3.27
   H2O + Phosphatidylglycerophosphate (15-methyl-hexadecanoyl, iso-C17) → Phosphatidylglycerol (15-methyl-hexadecanoyl, iso-C17) + phosphate  (cytosol)

47. isoheptadecanoyl-CDPdiacylglycerol-serine O-phosphatidyltransferase (PSSAI17), EC 2.7.8.8
   CDP-1,2-diisoheptadecanoylglycerol (15-methyl-hexadecanoyl, iso-C17) + L-serine → CMP + H+ + Phosphatidylserine (15-methyl-hexadecanoyl, iso-C17)  (cytosol)

48. isoheptadecanoyl-phosphatidylserine decarboxylase (PSDI17), EC 4.1.1.65
   H+ + Phosphatidylserine (15-methyl-hexadecanoyl, iso-C17) → CO2 + Phosphatidylethanolamine (15-methyl-hexadecanoyl, iso-C17)  (cytosol)

49. isoheptadecanoyl-phosphatidic acid phosphatase (PAI17P), EC 3.1.3.4
   H2O + 1,2-diisoheptadecanoyl-sn-glycerol 3-phosphate (15-methyl-hexadecanoyl, iso-C17) → 1,2-Diisoheptadecanoyl-sn-glycerol + phosphate  (cytosol)

50. isoheptadecanoyl-Diacylglycerol kinase (IHDGK), EC 2.7.1.107
   1,2-Diisoheptadecanoyl-sn-glycerol + ATP → ADP + H+ + 1,2-diisoheptadecanoyl-sn-glycerol 3-phosphate (15-methyl-hexadecanoyl, iso-C17)  (cytosol)
   Genes: WP_004005801.1

51. glycerol-3-phosphate cytidylyltransferase (G3PCT), EC 2.7.7.39
   CTP + Glycerol 3-phosphate + H+ → CDPglycerol + Diphosphate  (cytosol)
   Genes: HMPREF0734_RS08670

52. Glycerol-3-Phosphate Dehydrogenase (NAD) (G3PD1), EC 1.1.1.94
   Glycerol 3-phosphate + NAD+ ⇌ Dihydroxyacetone phosphate + H+ + NADH  (cytosol)
   Genes: HMPREF0734_RS02570 or HMPREF0734_RS02570

53. Alkaline Phosphatase (ALKP), EC 3.1.3.1
   Dihydroxyacetone phosphate + H2O → glycerone + phosphate  (cytosol)
   Genes: WP_004005676.1

54. glycerol-3-phosphate dehydrogenase (NADP) (G3PD2), EC 1.1.1.94
   Glycerol 3-phosphate + NADP+ → Dihydroxyacetone phosphate + H+ + NADPH  (cytosol)
   Genes: HMPREF0734_RS02570 or HMPREF0734_RS02570

55. glycerol-3-phosphate dehydrogenase (ubiquinone-8) (G3PD5), EC 1.1.99.5
   Glycerol 3-phosphate + Ubiquinone-8 → Dihydroxyacetone phosphate + Ubiquinol-8  (cytosol)
   Genes: HMPREF0734_RS00150 or WP_004004896.1

56. glycerol 3 phosphate dehydrogenase FAD irreversible (G3PD8i)
   FAD + Glycerol 3-phosphate → Dihydroxyacetone phosphate + FADH2  (cytosol)
   Genes: WP_004004896.1 or HMPREF0734_RS00150

57. Phosphatidylglycerol synthase (n-C12:0) (PGSA120), EC 2.7.8.5
   CDP-1,2-didodecanoylglycerol + Glycerol 3-phosphate → CMP + H+ + Phosphatidylglycerophosphate (didodecanoyl, n-C12:0)  (cytosol)
   Genes: HMPREF0734_RS09225 or WP_004006264.1

58. Phosphatidylglycerol synthase (n-C14:1) (PGSA141), EC 2.7.8.5
   CDP-1,2-ditetradec-7-enoylglycerol + Glycerol 3-phosphate → CMP + H+ + Phosphatidylglycerophosphate (ditetradec-7-enoyl, n-C14:1)  (cytosol)
   Genes: WP_004006264.1 or HMPREF0734_RS09225

59. Phosphatidylglycerol synthase (n-C16:0) (PGSA160), EC 2.7.8.5
   CDP-1,2-dihexadecanoylglycerol + Glycerol 3-phosphate → CMP + H+ + Phosphatidylglycerophosphate (dihexadecanoyl, n-C16:0)  (cytosol)
   Genes: HMPREF0734_RS09225 or WP_004006264.1

60. Phosphatidylglycerol synthase (n-C16:1) (PGSA161), EC 2.7.8.5
   CDP-1,2-dihexadec-9-enoylglycerol + Glycerol 3-phosphate → CMP + H+ + Phosphatidylglycerophosphate (dihexadec-9-enoyl, n-C16:1)  (cytosol)
   Genes: WP_004006264.1 or HMPREF0734_RS09225

61. Phosphatidylglycerol synthase (n-C18:1) (PGSA181), EC 2.7.8.5
   CDP-1,2-dioctadec-11-enoylglycerol + Glycerol 3-phosphate → CMP + H+ + Phosphatidylglycerophosphate (dioctadec-11-enoyl, n-C18:1)  (cytosol)
   Genes: WP_004006264.1 or HMPREF0734_RS09225

62. anteisopentadecanoyl-CDPdiacylglycerolsn-glycerol-3-phosphate 3-phosphatidyltransferase (PGSAAI15), EC 2.7.8.5
   CDP-1,2-dianteisopentadecanoylglycerol (12-methyl-tetradecanoyl, anteiso-C15) + Glycerol 3-phosphate → CMP + H+ + Phosphatidylglycerophosphate (12-methyl-tetradecanoyl, anteiso-C15)  (cytosol)
   Genes: HMPREF0734_RS09225 or WP_004006264.1

63. isotetradecanoyl-CDPdiacylglycerolsn-glycerol-3-phosphate 3-phosphatidyltransferase (PGSAI14), EC 2.7.8.5
   CDP-1,2-diisotetradecanoylglycerol (12-methyl-tridecanoyl, iso-C14) + Glycerol 3-phosphate → CMP + H+ + Phosphatidylglycerophosphate (12-methyltridecanoyl, iso-C14)  (cytosol)
   Genes: WP_004006264.1 or HMPREF0734_RS09225

64. isopentadecanoyl-CDPdiacylglycerolsn-glycerol-3-phosphate 3-phosphatidyltransferase (PGSAI15), EC 2.7.8.5
   CDP-1,2-diisopentadecanoylglycerol (13-methyl-tetradecanoyl, iso-C15) + Glycerol 3-phosphate → CMP + H+ + Phosphatidylglycerophosphate (13-methyltetradecanoyl, iso-C15)  (cytosol)
   Genes: WP_004006264.1 or HMPREF0734_RS09225

65. isohexadecanoyl-CDPdiacylglycerolsn-glycerol-3-phosphate 3-phosphatidyltransferase (PGSAI16), EC 2.7.8.5
   CDP-1,2-diisohexadecanoylglycerol (14-methyl-pentadecanoyl, iso-C16) + Glycerol 3-phosphate → CMP + H+ + Phosphatidylglycerophosphate (14-methylpentadecanoyl, iso-C16)  (cytosol)
   Genes: WP_004006264.1 or HMPREF0734_RS09225

66. Phosphatidylserine syntase (n-C18:0) (PSSA180), EC 2.7.8.8
   CDP-1,2-dioctadecanoylglycerol + L-serine → CMP + H+ + phosphatidylserine (dioctadecanoyl, n-C18:0)  (cytosol)

67. Phosphatidylserine decarboxylase (n-C18:0) (PSD180), EC 4.1.1.65
   H+ + phosphatidylserine (dioctadecanoyl, n-C18:0) → CO2 + phosphatidylethanolamine (dioctadecanoyl, n-C18:0)  (cytosol)

68. palmitoyl-1-acylglycerol-3-phosphate O-acyltransferase (ACOAAGPAT160), EC 2.3.1.51
   1-hexadecanoyl-sn-glycerol 3-phosphate + Palmitoyl-CoA (n-C16:0CoA) → CoA + 1,2-dihexadecanoyl-sn-glycerol 3-phosphate  (cytosol)
   Genes: HMPREF0734_RS02575 or HMPREF0734_RS01215 or HMPREF0734_RS00205 or WP_004004596.1 or WP_004004374.1 or WP_004004897.1

69. CDP-diacylglycerol synthetase (n-C16:0) (DASYN160), EC 2.7.7.41
   CTP + H+ + 1,2-dihexadecanoyl-sn-glycerol 3-phosphate → CDP-1,2-dihexadecanoylglycerol + Diphosphate  (cytosol)
   Genes: HMPREF0734_RS09045 or WP_004006229.1

70. isotetradecanoyl-1-acylglycerol-3-phosphate O-acyltransferase (ACOAAGPATI14), EC 2.3.1.51
   1-isotetradecanoyl-sn-glycerol 3-phosphate (12-methyl-tridecanoyl, iso-C14) + fa1coa,Iso-C14:0 CoA Isotetradecanoyl-CoA → CoA + H+ + 1,2-diisotetradecanoyl-sn-glycerol 3-phosphate (12-methyl-tridecanoyl, iso-C14)  (cytosol)
   Genes: HMPREF0734_RS00205 or HMPREF0734_RS01215 or HMPREF0734_RS02575 or WP_004004897.1 or WP_004004374.1 or WP_004004596.1

71. isotetradecanoyl-phosphatidate cytidylyltransferase (DASYNI14), EC 2.7.7.41
   CTP + H+ + 1,2-diisotetradecanoyl-sn-glycerol 3-phosphate (12-methyl-tridecanoyl, iso-C14) → CDP-1,2-diisotetradecanoylglycerol (12-methyl-tridecanoyl, iso-C14) + Diphosphate  (cytosol)
   Genes: WP_004006229.1 or HMPREF0734_RS09045

72. isopentadecanoyl-1-acylglycerol-3-phosphate O-acyltransferase (ACOAAGPATI15), EC 2.3.1.51
   1-isopentadecanoyl-sn-glycerol 3-phosphate (13-methyl-tetradecanoyl, iso-C15) + fa3coa,Iso-C15:0 CoA Isopentadecanoyl-CoA → CoA + H+ + 1,2-diisopentadecanoyl-sn-glycerol 3-phosphate (13-methyl-tetradecanoyl, iso-C15)  (cytosol)
   Genes: WP_004004596.1 or WP_004004897.1 or WP_004004374.1 or HMPREF0734_RS02575 or HMPREF0734_RS01215 or HMPREF0734_RS00205

73. isopentadecanoyl-phosphatidate cytidylyltransferase (DASYNI15), EC 2.7.7.41
   CTP + H+ + 1,2-diisopentadecanoyl-sn-glycerol 3-phosphate (13-methyl-tetradecanoyl, iso-C15) → CDP-1,2-diisopentadecanoylglycerol (13-methyl-tetradecanoyl, iso-C15) + Diphosphate  (cytosol)
   Genes: WP_004006229.1 or HMPREF0734_RS09045

74. isohexadecanoyl-1-acylglycerol-3-phosphate O-acyltransferase (ACOAAGPATI16), EC 2.3.1.51
   1-isohexadecanoyl-sn-glycerol 3-phosphate (14-methyl-pentadecanoyl, iso-C16) + fa6coa,Iso-C16:0 CoA Isohexadecanoyl-CoA → CoA + H+ + 1,2-diisohexadecanoyl-sn-glycerol 3-phosphate (14-methyl-pentadecanoyl, iso-C16)  (cytosol)
   Genes: HMPREF0734_RS01215 or HMPREF0734_RS02575 or HMPREF0734_RS00205 or WP_004004596.1 or WP_004004374.1 or WP_004004897.1